L-alanine degradation II (to D-lactate)

Organism: Arabidopsis lyrata
Source: AlyrataCyc enzyme list, placed on PMN pathways by enzyme name (computationally predicted pathway/genome database)

Steps:
1. L-alanine + 2-oxoglutarate <=> pyruvate + L-glutamate (EC 2.6.1.2; ALANINE-AMINOTRANSFERASE-RXN)
   no enzyme is linked to this step in the database
2. L-glutamate + H2O + NAD+ => 2-oxoglutarate + ammonium + NADH + H+ (EC 1.4.1.2; GLUTAMATE-DEHYDROGENASE-RXN)
   enzyme: NAD-dependent glutamate dehydrogenase, encoded by AL6G17740, AL3G13800, AL6G29370
3. pyruvate + NADH + H+ <=> (R)-lactate + NAD+ (EC 1.1.1.28; DLACTDEHYDROGNAD-RXN)
   no enzyme is linked to this step in the database
   follows step 1

Genes (3): AL6G17740, AL3G13800, AL6G29370

Identifier: ALACAT2-PWY
Pathway class: L-alanine Degradation
Evidence in the reference record: computational

Summary (from the reference record of this pathway):
Summary from MetaCyc: Some anaerobic bacteria can ferment amino acids. [Clostridium] propionicum can ferment L-alanine as shown in this pathway and the associated pathway link. The amino group of L-alanine is transferred to 2-oxoglutarate, resulting in the formation of pyruvate and L-glutamate. 2-oxoglutarate is regenerated by NAD-dependent glutamate dehydrogenase, producing ammonia. pyruvate is reduced to (R)-lactate ((R)-lactate), which is subsequently reduced to propanoate. Pyruvate can also be oxidized to acetate and CO2 [PMID 6586495, 12603323, 11784332]. For information about the full pathway, see L-alanine fermentation to propanoate and acetate.
